Organism: Brassica oleracea
Source: MapMan bin assignment (PLAZA 5.0)

Genes assigned to this bin (2):
- BolC2t06338H
- BolC3t14049H

MapMan bin: Chromatin organisation > post-translational histone modification > histone deacetylation > SIRTUIN histone deacetylase
Identifier: 12.3.2.3
Parent bin: Chromatin organisation > post-translational histone modification > histone deacetylation
